Organism: Sorghum bicolor
Source: MapMan bin assignment (PLAZA 5.0)

Genes assigned to this bin (1):
- LOC8078604 (vacuolar protein-sorting-associated protein 33 homolog)

MapMan bin: Vesicle trafficking > post-Golgi trafficking > vesicle tethering > HOPS/CORVET tethering complexes > component VPS33
Identifier: 22.3.4.9.4
Parent bin: Vesicle trafficking > post-Golgi trafficking > vesicle tethering > HOPS/CORVET tethering complexes
